L-cysteine biosynthesis in Methylophilales bacterium HTCC2181

Class: Amino-acid biosynthesis. Proteins placed by automatic annotation (unreviewed entries).

Sub-pathway: L-cysteine from L-serine
Step 2 of 2: cysteine synthase (EC 2.5.1.47). Genes: MB2181_05605 (A0P7L8)
  O-acetyl-L-serine + hydrogen sulfide = L-cysteine + acetate [RHEA:14829]
